AGORA2 Staphylococcus succinus subsp succinus DSM 14617: Glutamate metabolism
Organism: Staphylococcus succinus subsp succinus DSM 14617
8 reactions and 9 genes.

- 1-Pyrroline-5-carboxylate + 2 H2O + NAD+ → L-glutamate + H+ + NADH in the cytosol. 1-pyrroline-5-carboxylate dehydrogenase (EC 1.5.1.12), encoded by AA913_RS01855.
- 4-Aminobutanoate + 2-Oxoglutarate ⇌ L-glutamate + Succinic semialdehyde in the cytosol. 4-aminobutyrate transaminase (EC 2.6.1.19), encoded by AA913_RS09930.
- ATP + L-glutamate + Ammonium → ADP + L-glutamine + H+ + phosphate in the cytosol. Glutamine Synthetase (EC 6.3.1.2), encoded by AA913_RS03515.
- 2 L-glutamate + NADP+ ⇌ 2-Oxoglutarate + L-glutamine + H+ + NADPH in the cytosol. L-Glutamate:NADP+ oxidoreductase (transaminating) (EC 1.4.1.13), encoded by AA913_RS06455 and AA913_RS06460.
- 2-Oxoglutarate + D-alanine ⇌ D-Glutamate + Pyruvate in the cytosol. D-alanine transaminase (EC 2.6.1.21), encoded by AA913_RS05895.
- D-Glutamate ⇌ L-glutamate in the cytosol. glutamate racemase (EC 5.1.1.3), encoded by AA913_RS02720.
- L-glutamate + H2O + NAD+ → 2-Oxoglutarate + H+ + NADH + Ammonium in the cytosol. glutamate dehydrogenase (NAD) (EC 1.4.1.4), encoded by AA913_RS09005 or AA913_RS11080.
- L-Glutamate 5-semialdehyde + H2O + NAD+ → L-glutamate + 2 H+ + NADH in the cytosol. 1-pyrroline-5-carboxylate dehydrogenase (EC 1.5.1.12), encoded by AA913_RS01855.